Organism: Chenopodium quinoa
Source: MapMan bin assignment (MapMan store resource 546)

Genes assigned to this bin (6):
aur62005559-ra, aur62024175-ra, aur62032883-ra, aur62005895-ra, aur62016181-ra, aur62035100-ra

MapMan bin: Protein homeostasis > proteolysis > metallopeptidase activities > M3-class metalloprotease (Thimet)
Identifier: 19.4.5.1
Parent bin: Protein homeostasis > proteolysis > metallopeptidase activities
